Organism: Streptomyces sviceus ATCC 29083. Proteins placed by automatic annotation (unreviewed entries).

Sub-pathway: iminoaspartate from L-aspartate (oxidase route)
Step 1 of 1: L-aspartate oxidase (EC 1.4.3.16). Genes: SSEG_11019 (D6XBG5)
  L-aspartate + O2 = iminosuccinate + H2O2 [RHEA:25876]

Sub-pathway: nicotinate D-ribonucleotide from nicotinate
Step 1 of 1: nicotinate phosphoribosyltransferase (EC 6.3.4.21). Genes: SSEG_01095 (B5HNW0)
  5-phospho-alpha-D-ribose 1-diphosphate + nicotinate + ATP + H2O = nicotinate beta-D-ribonucleotide + ADP + phosphate + diphosphate [RHEA:36163]

Sub-pathway: quinolinate from L-kynurenine
Step 2 of 3: kynureninase (EC 3.7.1.3). Genes: kynU (SSEG_09472, B5HYA4)
  L-kynurenine + H2O = anthranilate + L-alanine + H(+) [RHEA:16813]
  3-hydroxy-L-kynurenine + H2O = 3-hydroxyanthranilate + L-alanine + H(+) [RHEA:25143]

Sub-pathway: quinolinate from iminoaspartate
Step 1 of 1: quinolinate synthase (EC 2.5.1.72). Genes: nadA (SSEG_05969, B5I268)
  iminosuccinate + dihydroxyacetone phosphate = quinolinate + phosphate + 2 H2O + H(+) [RHEA:25888]

Sub-pathway: nicotinate D-ribonucleotide from quinolinate
Step 1 of 1: nicotinate-nucleotide diphosphorylase (carboxylating) (EC 2.4.2.19). Genes: SSEG_11020 (D6XBG6)
  nicotinate beta-D-ribonucleotide + CO2 + diphosphate = quinolinate + 5-phospho-alpha-D-ribose 1-diphosphate + 2 H(+) [RHEA:12733]

Sub-pathway: deamido-NAD(+) from nicotinate D-ribonucleotide
Step 1 of 1: nicotinate-nucleotide adenylyltransferase (EC 2.7.7.18). Genes: nadD (SSEG_04065, B5HXD0)
  nicotinate beta-D-ribonucleotide + ATP + H(+) = deamido-NAD(+) + diphosphate [RHEA:22860]

Sub-pathway: NAD(+) from deamido-NAD(+) (L-Gln route)
Step 1 of 1: NAD(+) synthase (glutamine-hydrolyzing) (EC 6.3.5.1). Genes: nadE (SSEG_05664, B5I1X9)
  deamido-NAD(+) + L-glutamine + ATP + H2O = L-glutamate + AMP + diphosphate + NAD(+) + H(+) [RHEA:24384]

Pathway: NAD(+) biosynthesis (cofactor biosynthesis) in Streptomyces sviceus ATCC 29083.
